XMP biosynthesis via de novo pathway in Siculibacillus lacustris

Class: Purine metabolism. Proteins placed by automatic annotation (unreviewed entries).

Sub-pathway: XMP from IMP
Step 1 of 1: IMP dehydrogenase (EC 1.1.1.205). Genes: guaB (EYW49_06080, A0A4Q9VX16)
  IMP + NAD(+) + H2O = XMP + NADH + H(+) [RHEA:11708]
